Multi-process regulation > TOR (Target Of Rapamycin) signalling > TOR kinase substrates
Triticum turgidum, MapMan bin assignment (PLAZA 5.0)

Identifier: 27.10.2
Parent bin: Multi-process regulation > TOR (Target Of Rapamycin) signalling
Child terms with annotated genes: Multi-process regulation > TOR (Target Of Rapamycin) signalling > TOR kinase substrates > TOR-dependent ribosomal protein S6 kinase (S6K) (4); Multi-process regulation > TOR (Target Of Rapamycin) signalling > TOR kinase substrates > S6K-dependent protein translation regulator (MRF) (5)

Multi-process regulation > TOR (Target Of Rapamycin) signalling > TOR kinase substrates > TOR-dependent ribosomal protein S6 kinase (S6K) (4):
TRITD2Av1G028050, TRITD2Bv1G036250, TRITD4Av1G069840, TRITD4Bv1G106490

Multi-process regulation > TOR (Target Of Rapamycin) signalling > TOR kinase substrates > S6K-dependent protein translation regulator (MRF) (5):
TRITD7Av1G164340, TRITD2Bv1G170510, TRITD2Av1G206930, TRITD4Av1G024400, TRITD7Bv1G121290
